Solute transport > primary active transport > V-type ATPase complex > peripheral V1 subcomplex > subunit A
Daucus carota, MapMan bin assignment (PLAZA 5.0)

Identifier: 24.1.1.2.1
Parent bin: Solute transport > primary active transport > V-type ATPase complex > peripheral V1 subcomplex

Genes assigned to this bin (1):
- DCAR_007671
